4-amino-4-deoxy-beta-L-arabinose-lipid A biosynthesis in Photorhabdus thracensis

Class: Lipopolysaccharide metabolism. Proteins placed by automatic annotation (unreviewed entries).

Other members. Genes: arnT (VY86_18220, A0A0F7LT09)
